# Cell wall organisation > cellulose > cellulose synthase complex (CSC) > CSC trafficking > regulatory protein (PATROL1)

Organism: Oryza sativa Japonica Group
Source: MapMan bin assignment (MapMan store resource 541)

Genes assigned to this bin (1):
- LOC4333735 (protein unc-13 homolog)

Identifier: 21.1.1.3.2
Parent bin: Cell wall organisation > cellulose > cellulose synthase complex (CSC) > CSC trafficking
